Cysteine biosynthesis in Micromonospora aurantiaca ATCC 27029

Genome GCF_000145235.1 (Actinomycetota); 7 of 8 orthologous groups present.

- CysN, Sulfate adenylyltransferase large subunit (COG2895; EC 2.7.7.4): MICAU_RS03780 (WP_013283961.1, 433 aa)
  sulfate + ATP + H(+) = adenosine 5'-phosphosulfate + diphosphate
- MET3, Sulfate adenylyltransferase small subunit (COG2046; EC 2.7.7.4): MICAU_RS26815 (WP_013288494.1, 509 aa)
  sulfate + ATP + H(+) = adenosine 5'-phosphosulfate + diphosphate
- CysC, Adenylylsulfate kinase (COG0529; EC 2.7.1.25): MICAU_RS26815 (WP_013288494.1, 509 aa)
  adenosine 5'-phosphosulfate + ATP = 3'-phosphoadenylyl sulfate + ADP + H(+)
- CysH, Phosphoadenylyl sulfate (PAPS) reductase (COG0175; EC 1.8.4.8): MICAU_RS03775 (WP_013283960.1, 303 aa), MICAU_RS26145 (WP_013288360.1, 249 aa), MICAU_RS30525 (WP_013289212.1, 288 aa)
  [thioredoxin]-disulfide + sulfite + adenosine 3',5'-bisphosphate + 2 H(+) = [thioredoxin]-dithiol + 3'-phosphoadenylyl sulfate
- CysI, Sulfite reductase beta subunit (hemoprotein) (COG0155; EC 1.8.1.2): MICAU_RS26150 (WP_013288362.1, 569 aa)
  hydrogen sulfide + 3 NADP(+) + 3 H2O = sulfite + 3 NADPH + 4 H(+)
- CysE, Serine acetyltransferase (COG1045; EC 2.3.1.30): MICAU_RS10480 (WP_013285274.1, 180 aa)
  L-serine + acetyl-CoA = O-acetyl-L-serine + CoA
- CysK, Cysteine synthase (COG0031; EC 2.5.1.47): MICAU_RS01775 (WP_013283558.1, 364 aa), MICAU_RS04585 (WP_013284121.1, 456 aa), MICAU_RS05790 (WP_013284359.1, 321 aa)
  O-acetyl-L-serine + hydrogen sulfide = L-cysteine + acetate
Not found in this genome: CysJ (COG0369)
